Receptor: C1qbp
Organism: Rattus norvegicus
Protein name: Complement component 1 Q subcomponent-binding protein, mitochondrial

Ligands in cell-cell communication lists:
- Vtn: listed by ConnectomeDB2025; inferred from the human pair; PMID 8900153